L-lysine biosynthesis via DAP pathway in Palleronia abyssalis

Class: Amino-acid biosynthesis. Proteins placed by automatic annotation (unreviewed entries).

Sub-pathway: (S)-tetrahydrodipicolinate from L-aspartate
Step 1 of 4: aspartate kinase (EC 2.7.2.4). Genes: lysC (PAA8504_01739, A0A2R8BUS6)
  L-aspartate + ATP = 4-phospho-L-aspartate + ADP [RHEA:23776]
Step 2 of 4: aspartate-semialdehyde dehydrogenase (EC 1.2.1.11). Genes: asd2 (PAA8504_01108, A0A2R8BT46)
  L-aspartate 4-semialdehyde + phosphate + NADP(+) = 4-phospho-L-aspartate + NADPH + H(+) [RHEA:24284]
Step 3 of 4: 4-hydroxy-tetrahydrodipicolinate synthase (EC 4.3.3.7). Genes: dapA_2 (PAA8504_00886, A0A2R8BSG6)
  L-aspartate 4-semialdehyde + pyruvate = (2S,4S)-4-hydroxy-2,3,4,5-tetrahydrodipicolinate + H2O + H(+) [RHEA:34171]
Step 4 of 4: 4-hydroxy-tetrahydrodipicolinate reductase (EC 1.17.1.8). Genes: dapB (PAA8504_01178, A0A2R8BTB2)
  (S)-2,3,4,5-tetrahydrodipicolinate + NAD(+) + H2O = (2S,4S)-4-hydroxy-2,3,4,5-tetrahydrodipicolinate + NADH + H(+) [RHEA:35323]
  (S)-2,3,4,5-tetrahydrodipicolinate + NADP(+) + H2O = (2S,4S)-4-hydroxy-2,3,4,5-tetrahydrodipicolinate + NADPH + H(+) [RHEA:35331]

Sub-pathway: LL-2,6-diaminopimelate from (S)-tetrahydrodipicolinate (succinylase route)
Step 1 of 3: 2,3,4,5-tetrahydropyridine-2,6-dicarboxylate N-succinyltransferase (EC 2.3.1.117). Genes: dapD (PAA8504_00782, A0A2R8BS68)
  (S)-2,3,4,5-tetrahydrodipicolinate + succinyl-CoA + H2O = (S)-2-succinylamino-6-oxoheptanedioate + CoA [RHEA:17325]
Step 3 of 3: succinyl-diaminopimelate desuccinylase (EC 3.5.1.18). Genes: dapE_2 (PAA8504_00786, A0A2R8BS94)
  N-succinyl-(2S,6S)-2,6-diaminopimelate + H2O = (2S,6S)-2,6-diaminopimelate + succinate [RHEA:22608]

Sub-pathway: DL-2,6-diaminopimelate from LL-2,6-diaminopimelate
Step 1 of 1: diaminopimelate epimerase (EC 5.1.1.7). Genes: dapF (PAA8504_00793, A0A2R8BS74)
  (2S,6S)-2,6-diaminopimelate = meso-2,6-diaminopimelate [RHEA:15393]

Sub-pathway: L-lysine from DL-2,6-diaminopimelate
Step 1 of 1: diaminopimelate decarboxylase (EC 4.1.1.20). Genes: lysA (PAA8504_01375, A0A2R8BTV5)
  meso-2,6-diaminopimelate + H(+) = L-lysine + CO2 [RHEA:15101]
